Thiamine diphosphate biosynthesis in Marisediminicola antarctica

Class: Cofactor biosynthesis. Proteins placed by automatic annotation (unreviewed entries).

Sub-pathway: thiamine diphosphate from thiamine phosphate
Step 1 of 1: thiamine-phosphate kinase (EC 2.7.4.16). Genes: thiL (BHD05_14730, A0A7L5AMZ2)
  thiamine phosphate + ATP = thiamine diphosphate + ADP [RHEA:15913]
